Folate transport and metabolism - Daphnia carinata
KEGG pathway dcar04981
Organism: Daphnia carinata (Eukaryotes > Animals > other Arthropods > Crustaceans)
The steps and any description are KEGG's general ones. This genome's genes are matched to them by orthology.
Only part of this genome's gene assignments is listed here.
Class: Organismal Systems > Digestive system

## Genes
  130696305: homocysteine S-methyltransferase [K00547; EC 2.1.1.10]
  MRP (130699266): ATP-binding cassette, subfamily C (CFTR/MRP), member 1 [K05665; EC 7.6.2.3]
  130701646: methylenetetrahydrofolate reductase (NADPH) [K25004; EC 1.5.1.53]
